Peaxi162Scf00089g00844 targets
Petunia axillaris, PlantRegMap

Method: promoter scan with the factor's binding motif, no further support

Genes with the motif in their promoter (1199):
Peaxi162Scf00000g00397, Peaxi162Scf00000g00601, Peaxi162Scf00000g00723, Peaxi162Scf00000g06018, Peaxi162Scf00000t00061, Peaxi162Scf00000t00521, Peaxi162Scf00001g00041, Peaxi162Scf00001g00043, Peaxi162Scf00001g00054, Peaxi162Scf00001g00056, Peaxi162Scf00001g00104, Peaxi162Scf00001g00188, Peaxi162Scf00001g00252, Peaxi162Scf00001g00311, Peaxi162Scf00001g00373, Peaxi162Scf00001g13011, Peaxi162Scf00001t00411, Peaxi162Scf00002g00121, Peaxi162Scf00002g00510, Peaxi162Scf00002g02216, Peaxi162Scf00002g02218, Peaxi162Scf00002g03712, Peaxi162Scf00002t00501, Peaxi162Scf00003g01724, Peaxi162Scf00003g01941,
Peaxi162Scf00003g02812, Peaxi162Scf00003g03948, Peaxi162Scf00003g05315, Peaxi162Scf00003g05351, Peaxi162Scf00003t00021, Peaxi162Scf00003t00278, Peaxi162Scf00004g00362, Peaxi162Scf00004g01519, Peaxi162Scf00004g01817, Peaxi162Scf00004g03811, Peaxi162Scf00004g04119, Peaxi162Scf00004t00231, Peaxi162Scf00005g01017, Peaxi162Scf00005g02812, Peaxi162Scf00006g00389, Peaxi162Scf00006g00524, Peaxi162Scf00006g00525, Peaxi162Scf00007g00237, Peaxi162Scf00007g00638, Peaxi162Scf00007g00828, Peaxi162Scf00007g00831, Peaxi162Scf00007g01416, Peaxi162Scf00007g01610, Peaxi162Scf00007g01617, Peaxi162Scf00007t00251,
Peaxi162Scf00008g03420, Peaxi162Scf00008t00161, Peaxi162Scf00009g00112, Peaxi162Scf00009g00336, Peaxi162Scf00009g00529, Peaxi162Scf00009g00632, Peaxi162Scf00009g01232, Peaxi162Scf00009g01813, Peaxi162Scf00009g02022, Peaxi162Scf00010g00091, Peaxi162Scf00010g02712, Peaxi162Scf00011g00029, Peaxi162Scf00011g00282, Peaxi162Scf00011g01635, Peaxi162Scf00012g00231, Peaxi162Scf00012g00326, Peaxi162Scf00013g00006, Peaxi162Scf00013g00075, Peaxi162Scf00013g00332, Peaxi162Scf00013g00631, Peaxi162Scf00013t00291, Peaxi162Scf00013t00312, Peaxi162Scf00014t00021, Peaxi162Scf00015g00024, Peaxi162Scf00015g00037,
Peaxi162Scf00015g00039, Peaxi162Scf00015g00226, Peaxi162Scf00015g00839, Peaxi162Scf00015g02321, Peaxi162Scf00016g00005, Peaxi162Scf00016g00202, Peaxi162Scf00016g01036, Peaxi162Scf00016g01634, Peaxi162Scf00016g02029, Peaxi162Scf00016g02032, Peaxi162Scf00016g02525, Peaxi162Scf00016g02536, Peaxi162Scf00016g02621, Peaxi162Scf00016g03328, Peaxi162Scf00017g00272, Peaxi162Scf00017g00815, Peaxi162Scf00017g03028, Peaxi162Scf00019g01113, Peaxi162Scf00019g02515, Peaxi162Scf00020g00031, Peaxi162Scf00020g00235, Peaxi162Scf00020g00718, Peaxi162Scf00020g00814, Peaxi162Scf00020g01526, Peaxi162Scf00020g01614,
Peaxi162Scf00021g00721, Peaxi162Scf00021g01317, Peaxi162Scf00022g00021, Peaxi162Scf00023g00022, Peaxi162Scf00023g01415, Peaxi162Scf00024g00291, Peaxi162Scf00024g02217, Peaxi162Scf00024g02230, Peaxi162Scf00024t00221, Peaxi162Scf00025g00327, Peaxi162Scf00028g00301, Peaxi162Scf00029g00172, Peaxi162Scf00029g02618, Peaxi162Scf00029g03213, Peaxi162Scf00029t00251, Peaxi162Scf00030g00156, Peaxi162Scf00030g01015, Peaxi162Scf00030g01515, Peaxi162Scf00030t00181, Peaxi162Scf00030t00271, Peaxi162Scf00031t00131, Peaxi162Scf00031t00292, Peaxi162Scf00032g00283, Peaxi162Scf00032g02418, Peaxi162Scf00033g00031,
Peaxi162Scf00034g02720, Peaxi162Scf00035g00315, Peaxi162Scf00035t00241, Peaxi162Scf00036t00132, Peaxi162Scf00037g00082, Peaxi162Scf00037g01216, Peaxi162Scf00037t00111, Peaxi162Scf00038g01033, Peaxi162Scf00038g01323, Peaxi162Scf00038g01435, Peaxi162Scf00038g01523, Peaxi162Scf00038g01951, Peaxi162Scf00039g00036, Peaxi162Scf00039g01222, Peaxi162Scf00039t00091, Peaxi162Scf00040g10112, Peaxi162Scf00040t00111, Peaxi162Scf00040t00161, Peaxi162Scf00041g00209, Peaxi162Scf00041g00217, Peaxi162Scf00041g00810, Peaxi162Scf00041g01737, Peaxi162Scf00041t00121, Peaxi162Scf00042t00131, Peaxi162Scf00043g00014,
Peaxi162Scf00043g00235, Peaxi162Scf00043g00296, Peaxi162Scf00045g00539, Peaxi162Scf00045g00636, Peaxi162Scf00045g01737, Peaxi162Scf00045g01936, Peaxi162Scf00045g02121, Peaxi162Scf00046t00071, Peaxi162Scf00047g00433, Peaxi162Scf00047g00517, Peaxi162Scf00047g01031, Peaxi162Scf00047g01322, Peaxi162Scf00048g02228, Peaxi162Scf00049g00042, Peaxi162Scf00049g00085, Peaxi162Scf00049g02513, Peaxi162Scf00049t00151, Peaxi162Scf00050g00101, Peaxi162Scf00050g00632, Peaxi162Scf00051g00625, Peaxi162Scf00051g01815, Peaxi162Scf00051g02115, Peaxi162Scf00051t00041, Peaxi162Scf00051t00171, Peaxi162Scf00054g00031,
Peaxi162Scf00056g00015, Peaxi162Scf00056g00026, Peaxi162Scf00056g00102, Peaxi162Scf00057g00072, Peaxi162Scf00057g00144, Peaxi162Scf00057g01410, Peaxi162Scf00057g02524, Peaxi162Scf00057g02723, Peaxi162Scf00057t00191, Peaxi162Scf00057t00261, Peaxi162Scf00058g00033, Peaxi162Scf00058g01219, Peaxi162Scf00058t00111, Peaxi162Scf00058t00112, Peaxi162Scf00060g00512, Peaxi162Scf00060g00621, Peaxi162Scf00062g00073, Peaxi162Scf00062g00086, Peaxi162Scf00062g00314, Peaxi162Scf00062g02212, Peaxi162Scf00063g00121, Peaxi162Scf00063t00191, Peaxi162Scf00064g00220, Peaxi162Scf00064t00192, Peaxi162Scf00065g01429,
Peaxi162Scf00066g00911, Peaxi162Scf00066g02019, Peaxi162Scf00066t00141, Peaxi162Scf00068t00261, Peaxi162Scf00069g00011, Peaxi162Scf00069g01832, Peaxi162Scf00071g00528, Peaxi162Scf00071g01046, Peaxi162Scf00071g01051, Peaxi162Scf00071g01142, Peaxi162Scf00072t00051, Peaxi162Scf00073g00019, Peaxi162Scf00073g00917, Peaxi162Scf00073g02118, Peaxi162Scf00073t00012, Peaxi162Scf00073t00021, Peaxi162Scf00074g00097, Peaxi162Scf00074g00101, Peaxi162Scf00074g00156, Peaxi162Scf00074g00540, Peaxi162Scf00075g00102, Peaxi162Scf00075g00185, Peaxi162Scf00075g01542, Peaxi162Scf00075g02122, Peaxi162Scf00075g02123,
Peaxi162Scf00076g00024, Peaxi162Scf00076g00222, Peaxi162Scf00076g00328, Peaxi162Scf00076g00413, Peaxi162Scf00076g00923, Peaxi162Scf00076g10023, Peaxi162Scf00077g00094, Peaxi162Scf00078g00242, Peaxi162Scf00078g00248, Peaxi162Scf00078g00543, Peaxi162Scf00078t00091, Peaxi162Scf00079t00171, Peaxi162Scf00080g00095, Peaxi162Scf00081g00024, Peaxi162Scf00081t00121, Peaxi162Scf00082t00131, Peaxi162Scf00084g00519, Peaxi162Scf00084g01116, Peaxi162Scf00086g00196, Peaxi162Scf00086g01318, Peaxi162Scf00086g01511, Peaxi162Scf00087t00001, Peaxi162Scf00088g00156, Peaxi162Scf00088g01327, Peaxi162Scf00089g00126,
Peaxi162Scf00089g00334, Peaxi162Scf00089g00721, Peaxi162Scf00089g00844, Peaxi162Scf00089g01316, Peaxi162Scf00090g00311, Peaxi162Scf00090g02113, Peaxi162Scf00091g00064, Peaxi162Scf00092g00339, Peaxi162Scf00092g00720, Peaxi162Scf00092t00012, Peaxi162Scf00092t00051, Peaxi162Scf00095g00714, Peaxi162Scf00095g01211, Peaxi162Scf00095g01213, Peaxi162Scf00097g01412, Peaxi162Scf00098g00034, Peaxi162Scf00098t00061, Peaxi162Scf00099g00115, Peaxi162Scf00099g00191, Peaxi162Scf00100g00019, Peaxi162Scf00100g00110, Peaxi162Scf00101g00079, Peaxi162Scf00101g00121, Peaxi162Scf00101t00211, Peaxi162Scf00102g00144,
Peaxi162Scf00102g00168, Peaxi162Scf00102g01055, Peaxi162Scf00102g01531, Peaxi162Scf00102t00011, Peaxi162Scf00102t00183, Peaxi162Scf00103g00113, Peaxi162Scf00103g00139, Peaxi162Scf00103g01918, Peaxi162Scf00104g00330, Peaxi162Scf00105g00037, Peaxi162Scf00105g00133, Peaxi162Scf00105g01227, Peaxi162Scf00106g00091, Peaxi162Scf00106g00224, Peaxi162Scf00108g00002, Peaxi162Scf00108g00006, Peaxi162Scf00108g00110, Peaxi162Scf00108t00181, Peaxi162Scf00109g00019, Peaxi162Scf00109g00031, Peaxi162Scf00110g00161, Peaxi162Scf00110g00818, Peaxi162Scf00110t00031, Peaxi162Scf00111g00022, Peaxi162Scf00111g00047,
Peaxi162Scf00111g00718, Peaxi162Scf00112g00029, Peaxi162Scf00113t00051, Peaxi162Scf00114g00035, Peaxi162Scf00114g00044, Peaxi162Scf00114t00091, Peaxi162Scf00115g01228, Peaxi162Scf00116g00043, Peaxi162Scf00116t00141, Peaxi162Scf00117g00166, Peaxi162Scf00117t00152, Peaxi162Scf00118g01810, Peaxi162Scf00119g00121, Peaxi162Scf00120g00723, Peaxi162Scf00121g00003, Peaxi162Scf00121g00315, Peaxi162Scf00121g00417, Peaxi162Scf00122g00049, Peaxi162Scf00122g00157, Peaxi162Scf00124t00141, Peaxi162Scf00124t00142, Peaxi162Scf00125g00137, Peaxi162Scf00126g00420, Peaxi162Scf00126g01021, Peaxi162Scf00126g01030,
Peaxi162Scf00126g01136, Peaxi162Scf00128g00437, Peaxi162Scf00128g00447, Peaxi162Scf00128g00732, Peaxi162Scf00128g01331, Peaxi162Scf00128g01527, Peaxi162Scf00129g00225, Peaxi162Scf00129g00314, Peaxi162Scf00129g00610, Peaxi162Scf00129g01225, Peaxi162Scf00130g00519, Peaxi162Scf00130g00620, Peaxi162Scf00130g01319, Peaxi162Scf00131g00417, Peaxi162Scf00131g00717, Peaxi162Scf00132g00067, Peaxi162Scf00133t00031, Peaxi162Scf00133t00121, Peaxi162Scf00135g00119, Peaxi162Scf00135g01114, Peaxi162Scf00135g01431, Peaxi162Scf00135t00011, Peaxi162Scf00135t00141, Peaxi162Scf00136g00057, Peaxi162Scf00136g01810,
Peaxi162Scf00138g00091, Peaxi162Scf00138g00213, Peaxi162Scf00139g00079, Peaxi162Scf00139g00617, Peaxi162Scf00139g00714, Peaxi162Scf00141g00118, Peaxi162Scf00141g00342, Peaxi162Scf00141g01330, Peaxi162Scf00141t00071, Peaxi162Scf00145g00078, Peaxi162Scf00145g00812, Peaxi162Scf00145g01112, Peaxi162Scf00145g01527, Peaxi162Scf00145t00132, Peaxi162Scf00146g00411, Peaxi162Scf00146g00616, Peaxi162Scf00146g01123, Peaxi162Scf00146t00031, Peaxi162Scf00150g00411, Peaxi162Scf00151g00610, Peaxi162Scf00152g00234, Peaxi162Scf00152g00315, Peaxi162Scf00152g00825, Peaxi162Scf00152g00930, Peaxi162Scf00152g01437,
Peaxi162Scf00152t00001, Peaxi162Scf00153g01322, Peaxi162Scf00154g01136, Peaxi162Scf00155g00017, Peaxi162Scf00156g00014, Peaxi162Scf00156g00015, Peaxi162Scf00156g00017, Peaxi162Scf00156g00513, Peaxi162Scf00157g00415, Peaxi162Scf00157t00161, Peaxi162Scf00158g00117, Peaxi162Scf00159g00092, Peaxi162Scf00159g01641, Peaxi162Scf00159g01650, Peaxi162Scf00160g00069, Peaxi162Scf00160g01119, Peaxi162Scf00161g00111, Peaxi162Scf00163t00171, Peaxi162Scf00163t00172, Peaxi162Scf00164g00523, Peaxi162Scf00165g00103, Peaxi162Scf00165g01014, Peaxi162Scf00165g01724, Peaxi162Scf00165g01839, Peaxi162Scf00165t00151,
Peaxi162Scf00166g00525, Peaxi162Scf00166g00931, Peaxi162Scf00167g00135, Peaxi162Scf00168g00009, Peaxi162Scf00168g01736, Peaxi162Scf00169g01812, Peaxi162Scf00170g01111, Peaxi162Scf00171g00214, Peaxi162Scf00171g00431, Peaxi162Scf00171g00525, Peaxi162Scf00171g00821, Peaxi162Scf00171g00924, Peaxi162Scf00171g01120, Peaxi162Scf00173g00083, Peaxi162Scf00173t00021, Peaxi162Scf00174g00164, Peaxi162Scf00175g00013, Peaxi162Scf00176g00046, Peaxi162Scf00177g01120, Peaxi162Scf00180g00128, Peaxi162Scf00183g00711, Peaxi162Scf00185g00084, Peaxi162Scf00187g01112, Peaxi162Scf00188g01025, Peaxi162Scf00188g01219,
Peaxi162Scf00188g01225, Peaxi162Scf00190g00029, Peaxi162Scf00190g00043, Peaxi162Scf00190g00616, Peaxi162Scf00191g01112, Peaxi162Scf00191g01430, Peaxi162Scf00193g00214, Peaxi162Scf00195g00313, Peaxi162Scf00195g00824, Peaxi162Scf00198g00156, Peaxi162Scf00198g00518, Peaxi162Scf00198t00031, Peaxi162Scf00199g00924, Peaxi162Scf00200g01611, Peaxi162Scf00200t00071, Peaxi162Scf00202g00001, Peaxi162Scf00202g00046, Peaxi162Scf00202g00068, Peaxi162Scf00202g00189, Peaxi162Scf00203g00716, Peaxi162Scf00206g00036, Peaxi162Scf00207g00230, Peaxi162Scf00207g00738, Peaxi162Scf00207g01356, Peaxi162Scf00209g00005,
Peaxi162Scf00209g00095, Peaxi162Scf00209g00939, Peaxi162Scf00210g00153, Peaxi162Scf00211g00164, Peaxi162Scf00211g01734, Peaxi162Scf00213g00071, Peaxi162Scf00213g01727, Peaxi162Scf00215g01214, Peaxi162Scf00216g00037, Peaxi162Scf00218g00156, Peaxi162Scf00221t00091, Peaxi162Scf00222g00016, Peaxi162Scf00222g00211, Peaxi162Scf00222g00618, Peaxi162Scf00222t00102, Peaxi162Scf00223g00810, Peaxi162Scf00223g01010, Peaxi162Scf00223g01310, Peaxi162Scf00224g00021, Peaxi162Scf00225g00033, Peaxi162Scf00225g00130, Peaxi162Scf00225g00143, Peaxi162Scf00225g00525, Peaxi162Scf00226g00417, Peaxi162Scf00226t00001,
Peaxi162Scf00226t00041, Peaxi162Scf00228g00045, Peaxi162Scf00230g00127, Peaxi162Scf00231g00023, Peaxi162Scf00231g00253, Peaxi162Scf00231g00424, Peaxi162Scf00231g00512, Peaxi162Scf00231t00021, Peaxi162Scf00232g00025, Peaxi162Scf00232g00083, Peaxi162Scf00232g00416, Peaxi162Scf00235t00071, Peaxi162Scf00237g00125, Peaxi162Scf00237g01219, Peaxi162Scf00239g00098, Peaxi162Scf00241g00027, Peaxi162Scf00241g00417, Peaxi162Scf00241g00528, Peaxi162Scf00241g00917, Peaxi162Scf00242g00415, Peaxi162Scf00243g00112, Peaxi162Scf00244g01123, Peaxi162Scf00247g00410, Peaxi162Scf00251g00041, Peaxi162Scf00251g00123,
Peaxi162Scf00251t00001, Peaxi162Scf00252g00012, Peaxi162Scf00252g00819, Peaxi162Scf00252t00101, Peaxi162Scf00253g01319, Peaxi162Scf00254g00028, Peaxi162Scf00255g01119, Peaxi162Scf00255t00022, Peaxi162Scf00258g00117, Peaxi162Scf00258g00424, Peaxi162Scf00258g00438, Peaxi162Scf00258g00520, Peaxi162Scf00258t00001, Peaxi162Scf00259g00025, Peaxi162Scf00259t00011, Peaxi162Scf00261t00001, Peaxi162Scf00261t00101, Peaxi162Scf00262g00044, Peaxi162Scf00262t00091, Peaxi162Scf00263g00161, Peaxi162Scf00263t00101, Peaxi162Scf00266t00071, Peaxi162Scf00267t00071, Peaxi162Scf00268g00124, Peaxi162Scf00268g01431,
Peaxi162Scf00269t00051, Peaxi162Scf00270g00314, Peaxi162Scf00270g00816, Peaxi162Scf00272g00041, Peaxi162Scf00273g00315, Peaxi162Scf00274g00349, Peaxi162Scf00274g00745, Peaxi162Scf00275g00074, Peaxi162Scf00276t00131, Peaxi162Scf00281g00028, Peaxi162Scf00281g00211, Peaxi162Scf00282g00221, Peaxi162Scf00284g00131, Peaxi162Scf00284g00231, Peaxi162Scf00284g00315, Peaxi162Scf00284g00420, Peaxi162Scf00284g01039, Peaxi162Scf00286g00649, Peaxi162Scf00287g00124, Peaxi162Scf00287g00142, Peaxi162Scf00288t00041, Peaxi162Scf00289g01310, Peaxi162Scf00290g00115, Peaxi162Scf00293g00720, Peaxi162Scf00294g01311,
Peaxi162Scf00296g00108, Peaxi162Scf00297g00086, Peaxi162Scf00299g00342, Peaxi162Scf00300g00005, Peaxi162Scf00300t00011, Peaxi162Scf00300t00082, Peaxi162Scf00303g00042, Peaxi162Scf00304g00618, Peaxi162Scf00304g00714, Peaxi162Scf00306g00022, Peaxi162Scf00309g00027, Peaxi162Scf00309g00622, Peaxi162Scf00310g00614, Peaxi162Scf00310g00615, Peaxi162Scf00311g00131, Peaxi162Scf00311g01426, Peaxi162Scf00312t00041, Peaxi162Scf00313t00091, Peaxi162Scf00314g00025, Peaxi162Scf00314g00334, Peaxi162Scf00314g00515, Peaxi162Scf00314g00539, Peaxi162Scf00315g00099, Peaxi162Scf00316g00061, Peaxi162Scf00317g00022,
Peaxi162Scf00317g00118, Peaxi162Scf00318t00011, Peaxi162Scf00318t00061, Peaxi162Scf00320g00019, Peaxi162Scf00322g00918, Peaxi162Scf00323t00012, Peaxi162Scf00324g00221, Peaxi162Scf00324g00512, Peaxi162Scf00324g00716, Peaxi162Scf00324g00718, Peaxi162Scf00324g00720, Peaxi162Scf00325g00079, Peaxi162Scf00325t00001, Peaxi162Scf00326g00074, Peaxi162Scf00327g00048, Peaxi162Scf00327g00413, Peaxi162Scf00328g00051, Peaxi162Scf00328g00724, Peaxi162Scf00329t00071, Peaxi162Scf00330g00055, Peaxi162Scf00330g00620, Peaxi162Scf00330t00071, Peaxi162Scf00331g00311, Peaxi162Scf00331t00101, Peaxi162Scf00332g00337,
Peaxi162Scf00332g00625, Peaxi162Scf00332g00749, Peaxi162Scf00333g00004, Peaxi162Scf00334g00009, Peaxi162Scf00335g00067, Peaxi162Scf00335g00107, Peaxi162Scf00335t00001, Peaxi162Scf00337t00011, Peaxi162Scf00339g00086, Peaxi162Scf00342g00119, Peaxi162Scf00342g00917, Peaxi162Scf00344t00141, Peaxi162Scf00345g00051, Peaxi162Scf00346g00056, Peaxi162Scf00346g00062, Peaxi162Scf00347g00332, Peaxi162Scf00349g00066, Peaxi162Scf00351g00119, Peaxi162Scf00351g00316, Peaxi162Scf00351g00322, Peaxi162Scf00351t00041, Peaxi162Scf00353g00751, Peaxi162Scf00354t00001, Peaxi162Scf00356g00031, Peaxi162Scf00356g00079,
Peaxi162Scf00357g00052, Peaxi162Scf00358g00029, Peaxi162Scf00359g00813, Peaxi162Scf00359t00012, Peaxi162Scf00360g00124, Peaxi162Scf00360t00012, Peaxi162Scf00362g00048, Peaxi162Scf00362g00088, Peaxi162Scf00362g00344, Peaxi162Scf00362g00434, Peaxi162Scf00362g01117, Peaxi162Scf00362g01132, Peaxi162Scf00362g01167, Peaxi162Scf00362g11102, Peaxi162Scf00363g00049, Peaxi162Scf00364g00057, Peaxi162Scf00365g10014, Peaxi162Scf00365t00011, Peaxi162Scf00366g00127, Peaxi162Scf00366g00819, Peaxi162Scf00368g00015, Peaxi162Scf00369t00061, Peaxi162Scf00370t00111, Peaxi162Scf00373t00111, Peaxi162Scf00375g00214,
Peaxi162Scf00376g00043, Peaxi162Scf00376g00120, Peaxi162Scf00376g00211, Peaxi162Scf00376t00002, Peaxi162Scf00376t00003, Peaxi162Scf00377g00827, Peaxi162Scf00378t00031, Peaxi162Scf00379g00916, Peaxi162Scf00381g00061, Peaxi162Scf00381t00082, Peaxi162Scf00382g00043, Peaxi162Scf00386g00922, Peaxi162Scf00389t00051, Peaxi162Scf00390g00216, Peaxi162Scf00390t00011, Peaxi162Scf00391g00112, Peaxi162Scf00391g00434, Peaxi162Scf00391t00051, Peaxi162Scf00392g00124, Peaxi162Scf00392g00414, Peaxi162Scf00392g00419, Peaxi162Scf00393g00076, Peaxi162Scf00393g00717, Peaxi162Scf00393g00718, Peaxi162Scf00394g00118,
Peaxi162Scf00394g00620, Peaxi162Scf00394g00813, Peaxi162Scf00394t00101, Peaxi162Scf00395g00112, Peaxi162Scf00395g00316, Peaxi162Scf00395t00001, Peaxi162Scf00397g00517, Peaxi162Scf00397t00001, Peaxi162Scf00398g00005, Peaxi162Scf00399g00038, Peaxi162Scf00399g00410, Peaxi162Scf00400g00005, Peaxi162Scf00401g00003, Peaxi162Scf00401g00025, Peaxi162Scf00401g00718, Peaxi162Scf00402g00910, Peaxi162Scf00404g00014, Peaxi162Scf00404g00025, Peaxi162Scf00404g00058, Peaxi162Scf00404g00079, Peaxi162Scf00404g00815, Peaxi162Scf00404t00041, Peaxi162Scf00404t00091, Peaxi162Scf00405g01313, Peaxi162Scf00405g01323,
Peaxi162Scf00406g00136, Peaxi162Scf00406t00012, Peaxi162Scf00407g00518, Peaxi162Scf00407g00639, Peaxi162Scf00408g00846, Peaxi162Scf00409g00039, Peaxi162Scf00411g00026, Peaxi162Scf00412t00111, Peaxi162Scf00415g00312, Peaxi162Scf00415g00913, Peaxi162Scf00417g00411, Peaxi162Scf00417g01337, Peaxi162Scf00418g00928, Peaxi162Scf00420g00057, Peaxi162Scf00420g00454, Peaxi162Scf00421g00028, Peaxi162Scf00421g00112, Peaxi162Scf00427g00718, Peaxi162Scf00428g00087, Peaxi162Scf00428g00819, Peaxi162Scf00428g01022, Peaxi162Scf00429t00001, Peaxi162Scf00429t00061, Peaxi162Scf00430g00054, Peaxi162Scf00430g00215,
Peaxi162Scf00432g00081, Peaxi162Scf00433g00087, Peaxi162Scf00434t00001, Peaxi162Scf00435g01012, Peaxi162Scf00436g00121, Peaxi162Scf00437g00041, Peaxi162Scf00438g00511, Peaxi162Scf00439g00019, Peaxi162Scf00439g00042, Peaxi162Scf00440t00041, Peaxi162Scf00441g00626, Peaxi162Scf00443g00210, Peaxi162Scf00444g00130, Peaxi162Scf00444g00532, Peaxi162Scf00444g00713, Peaxi162Scf00444g00847, Peaxi162Scf00444t00031, Peaxi162Scf00446g00029, Peaxi162Scf00450g00027, Peaxi162Scf00450g00028, Peaxi162Scf00450g00032, Peaxi162Scf00450g00033, Peaxi162Scf00450g00863, Peaxi162Scf00450t00041, Peaxi162Scf00451t00002,
Peaxi162Scf00452g00117, Peaxi162Scf00452g00411, Peaxi162Scf00454t00051, Peaxi162Scf00458g00012, Peaxi162Scf00459g00129, Peaxi162Scf00459g00826, Peaxi162Scf00461g00010, Peaxi162Scf00461g01011, Peaxi162Scf00462g00065, Peaxi162Scf00462g00711, Peaxi162Scf00463g00018, Peaxi162Scf00464g00430, Peaxi162Scf00464t00031, Peaxi162Scf00467g00811, Peaxi162Scf00469g00013, Peaxi162Scf00476g00051, Peaxi162Scf00476g00718, Peaxi162Scf00477g00820, Peaxi162Scf00479t00071, Peaxi162Scf00480t00041, Peaxi162Scf00481g00624, Peaxi162Scf00481t00061, Peaxi162Scf00483g00007, Peaxi162Scf00484g00003, Peaxi162Scf00484g00012,
Peaxi162Scf00484g00214, Peaxi162Scf00485g00109, Peaxi162Scf00485g00412, Peaxi162Scf00487g00619, Peaxi162Scf00488g00915, Peaxi162Scf00493g00002, Peaxi162Scf00493g00221, Peaxi162Scf00493t00031, Peaxi162Scf00496g00410, Peaxi162Scf00500g00034, Peaxi162Scf00502g00082, Peaxi162Scf00502g00827, Peaxi162Scf00504g00052, Peaxi162Scf00515g00029, Peaxi162Scf00515g00314, Peaxi162Scf00515g00316, Peaxi162Scf00516g00005, Peaxi162Scf00516g00124, Peaxi162Scf00517g00033, Peaxi162Scf00517g00513, Peaxi162Scf00517t00052, Peaxi162Scf00518g00012, Peaxi162Scf00518g00429, Peaxi162Scf00518g00436, Peaxi162Scf00520g00039,
Peaxi162Scf00521g00006, Peaxi162Scf00523g00634, Peaxi162Scf00526g00520, Peaxi162Scf00527g00065, Peaxi162Scf00527g00215, Peaxi162Scf00530g00823, Peaxi162Scf00533g00077, Peaxi162Scf00533g00611, Peaxi162Scf00535g00738, Peaxi162Scf00535t00051, Peaxi162Scf00536g00084, Peaxi162Scf00537g00015, Peaxi162Scf00539g00006, Peaxi162Scf00539g00056, Peaxi162Scf00540g00061, Peaxi162Scf00541g00008, Peaxi162Scf00542g00032, Peaxi162Scf00542g00514, Peaxi162Scf00545g00001, Peaxi162Scf00545g00002, Peaxi162Scf00546g00020, Peaxi162Scf00547t00021, Peaxi162Scf00550g00448, Peaxi162Scf00550g00548, Peaxi162Scf00550t00041,
Peaxi162Scf00552t00001, Peaxi162Scf00553g01116, Peaxi162Scf00555g00211, Peaxi162Scf00560g00113, Peaxi162Scf00560g00615, Peaxi162Scf00561g00021, Peaxi162Scf00562g00069, Peaxi162Scf00562g00411, Peaxi162Scf00564g00034, Peaxi162Scf00565g00021, Peaxi162Scf00565g00036, Peaxi162Scf00569g00032, Peaxi162Scf00569g00528, Peaxi162Scf00570g00314, Peaxi162Scf00572g00216, Peaxi162Scf00574g00056, Peaxi162Scf00575g00314, Peaxi162Scf00576t00031, Peaxi162Scf00585g00115, Peaxi162Scf00585t00001, Peaxi162Scf00585t00002, Peaxi162Scf00586g00057, Peaxi162Scf00587t00051, Peaxi162Scf00588g00038, Peaxi162Scf00589g00112,
Peaxi162Scf00589g00524, Peaxi162Scf00595g00426, Peaxi162Scf00595g00427, Peaxi162Scf00597g00511, Peaxi162Scf00597g00826, Peaxi162Scf00602g00313, Peaxi162Scf00608g00089, Peaxi162Scf00612g00027, Peaxi162Scf00613g00065, Peaxi162Scf00613g00312, Peaxi162Scf00615g00065, Peaxi162Scf00615t00001, Peaxi162Scf00615t00062, Peaxi162Scf00616g00417, Peaxi162Scf00618g00215, Peaxi162Scf00618t00011, Peaxi162Scf00620g00012, Peaxi162Scf00623t00011, Peaxi162Scf00624g00067, Peaxi162Scf00627g00001, Peaxi162Scf00627g00011, Peaxi162Scf00628g00019, Peaxi162Scf00628t00061, Peaxi162Scf00635g00079, Peaxi162Scf00635g00922,
Peaxi162Scf00636t00071, Peaxi162Scf00641g00018, Peaxi162Scf00641g00065, Peaxi162Scf00643g00435, Peaxi162Scf00647g00049, Peaxi162Scf00650g00223, Peaxi162Scf00652g00013, Peaxi162Scf00655g00327, Peaxi162Scf00658g00012, Peaxi162Scf00658g00515, Peaxi162Scf00658g00811, Peaxi162Scf00658g00836, Peaxi162Scf00660t00032, Peaxi162Scf00661t00051, Peaxi162Scf00664g00033, Peaxi162Scf00668g00049, Peaxi162Scf00670t00021, Peaxi162Scf00673g00028, Peaxi162Scf00673g00034, Peaxi162Scf00674g00212, Peaxi162Scf00674g00311, Peaxi162Scf00679g00002, Peaxi162Scf00680g00057, Peaxi162Scf00680g00117, Peaxi162Scf00684g00002,
Peaxi162Scf00684g00573, Peaxi162Scf00685g00413, Peaxi162Scf00688g00129, Peaxi162Scf00688g00218, Peaxi162Scf00688g00425, Peaxi162Scf00691g00017, Peaxi162Scf00691g00320, Peaxi162Scf00691g00621, Peaxi162Scf00694g00049, Peaxi162Scf00694g00439, Peaxi162Scf00698g00117, Peaxi162Scf00699g00065, Peaxi162Scf00699g00639, Peaxi162Scf00703g00008, Peaxi162Scf00703g00018, Peaxi162Scf00703g00210, Peaxi162Scf00705g00031, Peaxi162Scf00710g00415, Peaxi162Scf00713g00019, Peaxi162Scf00713t00042, Peaxi162Scf00714g00058, Peaxi162Scf00714g00618, Peaxi162Scf00716t00031, Peaxi162Scf00717g00215, Peaxi162Scf00722g00019,
Peaxi162Scf00723g00510, Peaxi162Scf00724g00047, Peaxi162Scf00724t00011, Peaxi162Scf00725g00525, Peaxi162Scf00732g00137, Peaxi162Scf00732g00240, Peaxi162Scf00732t00021, Peaxi162Scf00734g00034, Peaxi162Scf00736t00041, Peaxi162Scf00739g00019, Peaxi162Scf00739g00322, Peaxi162Scf00744g00329, Peaxi162Scf00744g00335, Peaxi162Scf00745g00819, Peaxi162Scf00745g00865, Peaxi162Scf00745t00001, Peaxi162Scf00750g00012, Peaxi162Scf00751g00410, Peaxi162Scf00753g00218, Peaxi162Scf00755g00415, Peaxi162Scf00756g00212, Peaxi162Scf00756g00431, Peaxi162Scf00761g00071, Peaxi162Scf00766g00213, Peaxi162Scf00767g00068,
Peaxi162Scf00767g00210, Peaxi162Scf00767g00413, Peaxi162Scf00769g00043, Peaxi162Scf00770g00013, Peaxi162Scf00771g00032, Peaxi162Scf00773g00038, Peaxi162Scf00773g00123, Peaxi162Scf00777g00519, Peaxi162Scf00777g00522, Peaxi162Scf00778g00013, Peaxi162Scf00781g00047, Peaxi162Scf00783g00010, Peaxi162Scf00783g00032, Peaxi162Scf00784t00041, Peaxi162Scf00785g00316, Peaxi162Scf00785t00021, Peaxi162Scf00786t00001, Peaxi162Scf00790g00004, Peaxi162Scf00790g00014, Peaxi162Scf00790g00212, Peaxi162Scf00791g00316, Peaxi162Scf00793g00320, Peaxi162Scf00793g00362, Peaxi162Scf00801g00048, Peaxi162Scf00801t00072,
Peaxi162Scf00803g00019, Peaxi162Scf00803g00055, Peaxi162Scf00803g00223, Peaxi162Scf00803g00535, Peaxi162Scf00809g00036, Peaxi162Scf00809g00410, Peaxi162Scf00817t00021, Peaxi162Scf00823g00110, Peaxi162Scf00825g00016, Peaxi162Scf00825g00024, Peaxi162Scf00825g00025, Peaxi162Scf00825t00041, Peaxi162Scf00826t00011, Peaxi162Scf00828g00013, Peaxi162Scf00831t00001, Peaxi162Scf00833g00532, Peaxi162Scf00835g00312, Peaxi162Scf00836t00031, Peaxi162Scf00838g00003, Peaxi162Scf00839g00013, Peaxi162Scf00839g00210, Peaxi162Scf00839g00233, Peaxi162Scf00842g00216, Peaxi162Scf00850g00010, Peaxi162Scf00859g00112,
Peaxi162Scf00860g00429, Peaxi162Scf00860t00031, Peaxi162Scf00870g00021, Peaxi162Scf00870g00218, Peaxi162Scf00870t00001, Peaxi162Scf00871g00034, Peaxi162Scf00877g00139, Peaxi162Scf00878g00011, Peaxi162Scf00878g00321, Peaxi162Scf00878t00031, Peaxi162Scf00880g00321, Peaxi162Scf00884g00023, Peaxi162Scf00890g00014, Peaxi162Scf00896g00014, Peaxi162Scf00900g00016, Peaxi162Scf00901g00215, Peaxi162Scf00904g00476, Peaxi162Scf00906g00213, Peaxi162Scf00911g00035, Peaxi162Scf00916g00129, Peaxi162Scf00921g00016, Peaxi162Scf00921g00257, Peaxi162Scf00921t00022, Peaxi162Scf00921t00023, Peaxi162Scf00922g00016,
Peaxi162Scf00922g00210, Peaxi162Scf00925g00024, Peaxi162Scf00926g00518, Peaxi162Scf00926t00051, Peaxi162Scf00927g00035, Peaxi162Scf00928g00026, Peaxi162Scf00928g00133, Peaxi162Scf00929g00071, Peaxi162Scf00936g00210, Peaxi162Scf00940g00038, Peaxi162Scf00948t00001, Peaxi162Scf00951t00032, Peaxi162Scf00954g00224, Peaxi162Scf00959t00011, Peaxi162Scf00959t00012, Peaxi162Scf00963g00009, Peaxi162Scf00964g00141, Peaxi162Scf00966g00125, Peaxi162Scf00968g00016, Peaxi162Scf00968g00020, Peaxi162Scf00972t00001, Peaxi162Scf00973t00031, Peaxi162Scf00975g10014, Peaxi162Scf00980g00131, Peaxi162Scf00983t00041,
Peaxi162Scf00986g00024, Peaxi162Scf00987g00418, Peaxi162Scf00991g00217, Peaxi162Scf00996t00021, Peaxi162Scf00997t00021, Peaxi162Scf00998g00033, Peaxi162Scf01002g00216, Peaxi162Scf01006t00031, Peaxi162Scf01010g00017, Peaxi162Scf01011g00023, Peaxi162Scf01012g00011, Peaxi162Scf01012g00121, Peaxi162Scf01013g00012, Peaxi162Scf01018g00311, Peaxi162Scf01024g00111, Peaxi162Scf01035g00113, Peaxi162Scf01035g00114, Peaxi162Scf01038g00011, Peaxi162Scf01038t00011, Peaxi162Scf01039g00135, Peaxi162Scf01039g00236, Peaxi162Scf01044g00008, Peaxi162Scf01044g00110, Peaxi162Scf01049g00037, Peaxi162Scf01052g10014,
Peaxi162Scf01053g00033, Peaxi162Scf01054t00001, Peaxi162Scf01058g00159, Peaxi162Scf01063g00217, Peaxi162Scf01075g00007, Peaxi162Scf01081t00001, Peaxi162Scf01089g00016, Peaxi162Scf01093g00001, Peaxi162Scf01097t00042, Peaxi162Scf01105t00001, Peaxi162Scf01106g00006, Peaxi162Scf01122g00019, Peaxi162Scf01122g00020, Peaxi162Scf01127g00032, Peaxi162Scf01132g00019, Peaxi162Scf01159g00015, Peaxi162Scf01159g00227, Peaxi162Scf01163g00121, Peaxi162Scf01164g00006, Peaxi162Scf01164g00019, Peaxi162Scf01172g00038, Peaxi162Scf01176g00004, Peaxi162Scf01176g00022, Peaxi162Scf01176g00024, Peaxi162Scf01176g00139,
Peaxi162Scf01176g00150, Peaxi162Scf01184g00110, Peaxi162Scf01184g00111, Peaxi162Scf01184g00144, Peaxi162Scf01193g00009, Peaxi162Scf01196g00022, Peaxi162Scf01201g00008, Peaxi162Scf01204g00001, Peaxi162Scf01205g00180, Peaxi162Scf01208g00017, Peaxi162Scf01208g00146, Peaxi162Scf01209g00011, Peaxi162Scf01209t00001, Peaxi162Scf01211g00137, Peaxi162Scf01212g00003, Peaxi162Scf01221g00034, Peaxi162Scf01226t00001, Peaxi162Scf01234g00005, Peaxi162Scf01238g00008, Peaxi162Scf01240g00006, Peaxi162Scf01246g00007, Peaxi162Scf01253g00021, Peaxi162Scf01254g00010, Peaxi162Scf01256g00011, Peaxi162Scf01265g00022,
Peaxi162Scf01269g00016, Peaxi162Scf01276g00039, Peaxi162Scf01280g00015, Peaxi162Scf01294g00332, Peaxi162Scf01302g00045, Peaxi162Scf01305g00039, Peaxi162Scf01312t00001, Peaxi162Scf01313g00241, Peaxi162Scf01316g00017, Peaxi162Scf01324g00238, Peaxi162Scf01333g00014, Peaxi162Scf01333t00011, Peaxi162Scf01343g00110, Peaxi162Scf01343g00162, Peaxi162Scf01367g00004, Peaxi162Scf01367t00001, Peaxi162Scf01378g00113, Peaxi162Scf01385g00034, Peaxi162Scf01390g00026, Peaxi162Scf01411t00001, Peaxi162Scf01415g00031, Peaxi162Scf01419g00112, Peaxi162Scf01421g00012, Peaxi162Scf01425g00113, Peaxi162Scf01434g00017,
Peaxi162Scf01442t00001, Peaxi162Scf01447g00022, Peaxi162Scf01475g00001, Peaxi162Scf01475g00020, Peaxi162Scf01487g00006, Peaxi162Scf01517g00142, Peaxi162Scf01571g00011, Peaxi162Scf01574g00007, Peaxi162Scf01586t00002, Peaxi162Scf01604g00008, Peaxi162Scf01607g00012, Peaxi162Scf01650g00050, Peaxi162Scf01694g00020, Peaxi162Scf01754t00001, Peaxi162Scf01807g00011, Peaxi162Scf01901g00005, Peaxi162Scf01978t00001, Peaxi162Scf01986g00004, Peaxi162Scf02035g00034, Peaxi162Scf02113g00016, Peaxi162Scf02113t00002, Peaxi162Scf02148g00213, Peaxi162Scf03030t00001, Peaxi162Scf03301g00014, Peaxi162Scf03967g00005,
Peaxi162Scf04003g00004, Peaxi162Scf04020t00001, Peaxi162Scf08257g00003, Peaxi162Scf11003g00016, Peaxi162Scf16175t00001, Peaxi162Scf25743g00022, Peaxi162Scf25743g00029, Peaxi162Scf28662t00001, Peaxi162Scf29554t00001, Peaxi162Scf29642t00001, Peaxi162Scf39019t00001, Peaxi162Scf39339t00001, Peaxi162Scf40203g00005, Peaxi162Scf41204g00001, Peaxi162Scf47273t00001, Peaxi162Scf49635t00001, Peaxi162Scf52871g00003, Peaxi162Scf60250t00001, Peaxi162Scf60833t00001, Peaxi162Scf63493t00001, Peaxi162Scf64623t00001, Peaxi162Scf71484t00001, Peaxi162Scf73017t00001, Peaxi162Scf76994g00001
